One subsystem of Gut microbiome atlas model msp_0297, a genome-scale metabolic model of Anaerotruncus sp. AT3 (metagenomic species pangenome msp_0297): 5 reactions.
The model file names no subsystems; reactions are grouped by the subsystem or pathway that their identifiers have in BiGG, VMH, KEGG or MetaCyc, so a group may be only a fragment of its pathway.

- NADPH + H+ + Oxidized glutathione → NADP + 2 GSH in the cytosol. glutathione:NADP+ oxidoreductase (EC 1.6.4.2, 1.8.1.7), no gene assigned.
- H2O + GSH ⇌ L-Glutamate + Cys-Gly in the cytosol. glutathione hydralase (periplasmic) (EC 2.3.2.2, 3.4.11.4), no gene assigned.
- H2O + Cys-Gly ⇌ Glycine + L-Cysteine in the cytosol. membrane alanyl aminopeptidase (EC 3.4.11.2, 3.4.11.1, 3.4.11.23, 3.4.13.3), no gene assigned.
- H2O + 2'-Deoxyribonucleoside diphosphate + Tryparedoxin disulfide → 2 H+ + Ribonucleoside diphosphate + Tryparedoxin in the cytosol. 2'-deoxyribonucleoside-diphosphate:tryparedoxin-disulfide (EC 1.17.4.1), no gene assigned.
- TSH + Ribonucleoside diphosphate → H2O + TSST + 2'-Deoxyribonucleoside diphosphate in the cytosol. 2'-deoxyribonucleoside-diphosphate:trypanothione-disulfide (EC 1.17.4.1), no gene assigned.

Subsystem: Glutathione metabolism